MapMan bin: Cell wall organisation > hemicellulose > arabinogalactan > biosynthesis > beta-1,3-arabinofuranosyltransferase (RAY)
Species: Lolium perenne
Database: MapMan bin assignment (PLAZA 5.0)
Identifier: 21.2.5.1.4
Parent bin: Cell wall organisation > hemicellulose > arabinogalactan > biosynthesis

Genes assigned to this bin (1):
- V3.Lp_chr1_0G17208
